A KEGG organism pathway
Organism: Halobaculum magnesiiphilum (Prokaryotes > Archaea > Methanobacteriota > Halobaculum)
Genes are placed on KEGG's reference pathway by orthology. The organism may not use every step.

Genes:
  K6T50_13715: DNA primase [K02316; EC 2.7.7.101]
  K6T50_10560: ribonuclease HI family protein [K03469; EC 3.1.26.4]
  rnhB (K6T50_07500): ribonuclease HII [K03470; EC 3.1.26.4]
  ligA (K6T50_09780): NAD-dependent DNA ligase LigA [K01972; EC 6.5.1.2]
  K6T50_13800: hypothetical protein [K02319; EC 2.7.7.7]
  K6T50_13975: DNA polymerase I [K02319; EC 2.7.7.7]
  K6T50_15895: type B DNA-directed DNA polymerase [K02319; EC 2.7.7.7]
  K6T50_08770: DNA-directed DNA polymerase II small subunit [K02323; EC 2.7.7.7]
  K6T50_09745: DNA polymerase II large subunit [K02322; EC 2.7.7.7]
  K6T50_10275: hypothetical protein [K10726; EC 5.6.2.3]
  priS (K6T50_01940): DNA primase small subunit PriS [K02683; EC 2.7.7.102]
  K6T50_08545: DNA primase large subunit PriL [K18882]
  K6T50_13100: single-stranded DNA binding protein [K07466]
  K6T50_08285: DNA polymerase sliding clamp [K04802]
  K6T50_08470: DNA polymerase sliding clamp [K04802]
  K6T50_12230: DNA polymerase sliding clamp [K04802]
  K6T50_08570: AAA family ATPase [K04801]
  K6T50_10010: replication factor C small subunit [K04801]
  K6T50_00005: replication factor C large subunit [K04800]
  K6T50_02505: AAA family ATPase [K10742; EC 5.6.2.3, 3.1.-.-]
  fen (K6T50_02450): flap endonuclease-1 [K04799; EC 3.1.-.-]

The pathway described above: DNA replication - Halobaculum magnesiiphilum
KEGG pathway hmp03030
Class: Genetic Information Processing > Replication and repair
